# Cell wall organisation > cutin and suberin > alkyl-hydrocinnamate biosynthesis > feruroyl-coenzyme A transferase

Organism: Eucalyptus grandis
Source: MapMan bin assignment (PLAZA 5.0)

Genes assigned to this bin (21):
Eucgr.G03268 Eucgr.J00364 LOC104414455 LOC104414458 LOC104414459 LOC104414460 LOC104414463 LOC104414715 LOC104416571 LOC104421207 LOC104421208 LOC104421209 LOC104421211 LOC104421213 LOC104423375 LOC104434531 LOC104434542 LOC104434553 LOC104450365 LOC104454582 LOC104454602

Identifier: 21.9.2.1
Parent bin: Cell wall organisation > cutin and suberin > alkyl-hydrocinnamate biosynthesis
